LPS lipid A biosynthesis in Janibacter cremeus

Class: Bacterial outer membrane biogenesis. Proteins placed by automatic annotation (unreviewed entries).

Member: UDP-N-acetylglucosamine diphosphorylase (EC 2.7.7.23); glucosamine-1-phosphate N-acetyltransferase (EC 2.3.1.157). Genes: glmU (BJY20_002294, A0A852VPK7)
  N-acetyl-alpha-D-glucosamine 1-phosphate + UTP + H(+) = UDP-N-acetyl-alpha-D-glucosamine + diphosphate [RHEA:13509]
  alpha-D-glucosamine 1-phosphate + acetyl-CoA = N-acetyl-alpha-D-glucosamine 1-phosphate + CoA + H(+) [RHEA:13725]
